One subsystem of Gut microbiome atlas model msp_0622, a genome-scale metabolic model of unclassified Christensenellaceae-Catabacteriaceae (metagenomic species pangenome msp_0622): 21 reactions.
The model file names no subsystems; reactions are grouped by the subsystem or pathway that their identifiers have in BiGG, VMH, KEGG or MetaCyc, so a group may be only a fragment of its pathway.

- Acetyl-CoA + L-Serine → CoA + O-Acetyl-L-serine in the cytosol. serine O-acetyltransferase (EC 2.3.1.30), no gene assigned.
- H2S + O-Acetyl-L-serine → Acetate + H+ + L-Cysteine in the cytosol. O3-Acetyl-L-serine acetate-lyase (adding hydrogen sulfide) (EC 2.5.1.47, 2.5.1.65, 4.2.99.8), no gene assigned.
- L-Cysteine + O-Acetyl-L-homoserine ⇌ Acetate + Cystathionine in the cytosol. O-Acetyl-L-homoserine succinate-lyase (adding cysteine) (EC 2.5.1.49, 4.2.99.9), no gene assigned.
- H2O + L-Cysteine → NH3 + Pyruvate + H2S in the cytosol. L-Cysteine L-homocysteine-lyase (deaminating) (EC 4.1.99.1, 4.4.1.1, 4.4.1.8), no gene assigned.
- H2O + L-Cystine ⇌ NH3 + Pyruvate + Thiocysteine in the cytosol. L-Cystine Lysteine-lyase (deaminating) (EC 4.4.1.1, 4.4.1.8), no gene assigned.
- H2S + O-Acetyl-L-homoserine → Acetate + H+ + Homocysteine in the cytosol. O-Acetyl-L-homoserine acetate-lyase (adding methanethiol) (EC 2.5.1.49, 4.2.99.8, 4.2.99.10), no gene assigned.
- S-Adenosyl-L-methionine + Homocysteine → S-Adenosyl-homocysteine + L-Methionine + H+ in the cytosol. S-Adenosyl-L-methionine:L-homocysteine S-methyltransferase (EC 2.1.1.10), no gene assigned.
- H2O + S-Adenosyl-homocysteine ⇌ Adenine + S-Ribosylhomocysteine in the cytosol. S-Adenosyl-L-homocysteine homocysteinylribohydrolase (EC 3.2.2.9), no gene assigned.
- H2O + 5-Methylthioadenosine ⇌ Adenine + 5-Methylthio-D-ribose in the cytosol. Methylthioadenosine methylthioribohydrolase (EC 3.2.2.16, 3.2.2.9), no gene assigned.
- H2O + ATP + L-Methionine ⇌ Phosphate + PPi + S-Adenosyl-L-methionine in the cytosol. ATP:L-methione S-adenosyltransferase (EC 2.5.1.6), no gene assigned.
- H2O + L-Methionine ⇌ NH3 + 2-Oxobutyrate + MTTL in the cytosol. L-Methionine methanethiol-lyase (deaminating) (EC 4.4.1.11), no gene assigned.
- 5-Methyltetrahydrofolate + Homocysteine → L-Methionine + Tetrahydrofolate in the cytosol. 5-Methyltetrahydrofolate:L-homocysteine S-methyltransferase (EC 2.1.1.13, 2.1.1.14), no gene assigned.
- 2-Oxoglutarate + L-Cysteine ⇌ L-Glutamate + Mercaptopyruvate in the cytosol. L-Cysteine:2-oxoglutarate aminotransferase (EC 2.6.1.3, 2.6.1.1), no gene assigned.
- 2-Oxoglutarate + L-Cysteate ⇌ L-Glutamate + 3-Sulfopyruvate in the cytosol. L-Cysteate:2-oxoglutarate aminotransferase (EC 2.6.1.1), no gene assigned.
- L-Glutamate + 3-Sulfinopyruvate → 2-Oxoglutarate + 3-Sulfinoalanine in the cytosol. 3-Sulfino-L-alanine:2-oxoglutarate aminotransferase (EC 2.6.1.1), no gene assigned.
- NADH + H+ + 3-Sulfopyruvate → NAD + (2R)-3-Sulfolactate in the cytosol. (R)-2-hydroxyacid:NAD+ oxidoreductase (EC 1.1.1.272), no gene assigned.
- L-Serine ⇌ H2O + Dehydroalanine in the cytosol. L-Serine hydro-lyase (deaminating) (EC 4.3.1.17), no gene assigned.
- H2O + D-Cysteine → NH3 + Pyruvate + H2S in the cytosol. D-Cysteine sulfide-lyase (deaminating) (EC 4.4.1.15), no gene assigned.
- L-Methionine S-oxide + trdrd → H2O + L-Methionine + trdox in the cytosol. L-methionine:oxidized-thioredoxin S-oxidoreductase (EC 1.8.4.13, 1.8.4.14), no gene assigned.
- H2S2O3 + O-Acetyl-L-homoserine + trdrd → Acetate + Sulfite + Homocysteine + trdox in the cytosol. O-Acetyl-L-homoserine acetate-lyase (adding methanethiol) (EC 2.5.1.49), no gene assigned.
- H2O + L-Cysteate → NH3 + Pyruvate + Sulfite in the cytosol. L-cysteate bisulfite-lyase (deaminating) (EC 4.4.1.25), no gene assigned.

Subsystem: Cysteine and methionine metabolism